Folate biosynthesis in Desulfovibrio salexigens DSM 2638
Subsystem of EMBL GEMs Desulfovibrio salexigens DSM 2638, a genome-scale metabolic model of Desulfovibrio salexigens DSM 2638. It holds 3 reactions and 2 genes.
The model file names no subsystems; reactions are grouped by the subsystem or pathway that their identifiers have in BiGG, VMH, KEGG or MetaCyc, so a group may be only a fragment of its pathway.

1. Dihydroneopterin aldolase
   Dihydroneopterin → Glycolaldehyde + 2 Amino 4 hydroxy 6 hydroxymethyl 7 8 dihydropteridine  (cytosol)

2. Dihydropteroate synthase
   4-Aminobenzoate + 2 Amino 4 hydroxy 6 hydroxymethyl 7 8 dihydropteridine → Dihydropteroate + H2O  (cytosol)
   Genes: WP_015851672.1

3. PABB, EC 2.6.1.85
   Chorismate + Ammonium → 4-amino-4-deoxychorismate + H2O  (cytosol)
   Genes: WP_015850982.1

Genes: WP_015851672.1, WP_015850982.1